Pathway: Bacterial secretion system - Streptomyces dengpaensis
KEGG pathway sdx03070
Organism: Streptomyces dengpaensis (Prokaryotes > Bacteria > Actinomycetota > Streptomyces)
Derived from the reference map by orthology, which does not show that the pathway is active here.
Class: Environmental Information Processing > Membrane transport

Genes:
  secD (C4B68_33330): protein translocase subunit SecD [K03072]
  C4B68_33335: protein translocase subunit SecF [K03074]
  C4B68_16345: preprotein translocase subunit SecE [K03073]
  C4B68_30650: preprotein translocase subunit SecG [K03075]
  C4B68_16130: preprotein translocase subunit SecY [K03076]
  yajC (C4B68_33325): preprotein translocase subunit YajC [K03210]
  C4B68_20030: membrane protein insertase YidC [K03217]
  C4B68_10890: preprotein translocase subunit SecA [K03070; EC 7.4.2.8]
  C4B68_24275: preprotein translocase subunit SecA [K03070; EC 7.4.2.8]
  C4B68_11280: signal recognition particle-docking protein FtsY [K03110]
  C4B68_11250: signal recognition particle protein [K03106; EC 3.6.5.4]
  C4B68_21425: twin-arginine translocase TatA/TatE family subunit [K03116]
  C4B68_32525: twin-arginine translocase TatA/TatE family subunit [K03116]
  C4B68_39215: twin-arginine translocase TatA/TatE family subunit [K03116]
  C4B68_13830: Sec-independent protein translocase TatB [K03117]
  C4B68_21435: hypothetical protein [K03117]
  C4B68_39205: Sec-independent protein translocase TatB [K03117]
  tatC (C4B68_21430): twin-arginine translocase subunit TatC [K03118]
  tatC (C4B68_32530): twin-arginine translocase subunit TatC [K03118]
  tatC (C4B68_39210): twin-arginine translocase subunit TatC [K03118]
